Organism: Viridibacillus JNUCC-6, genome GCF_015159555.1 (Bacilli); 11 of 12 orthologous groups of one pathway present.

- MetL1, Aspartate kinase (COG0527; EC 2.7.2.4): JNUCC6_RS09395 (WP_193740666.1, 410 aa), JNUCC6_RS19360 (WP_227751999.1, 266 aa), JNUCC6_RS21725 (WP_193738994.1, 458 aa)
  L-aspartate + ATP = 4-phospho-L-aspartate + ADP
- Asd, Aspartate-semialdehyde dehydrogenase (COG0136; EC 1.2.1.11): JNUCC6_RS20225 (WP_193738751.1, 346 aa)
  L-aspartate 4-semialdehyde + phosphate + NADP(+) = 4-phospho-L-aspartate + NADPH + H(+)
- DapA, 4-hydroxy-tetrahydrodipicolinate synthase (COG0329; EC 4.3.3.7): JNUCC6_RS02380 (WP_193739476.1, 274 aa), JNUCC6_RS03395 (WP_193739657.1, 305 aa), JNUCC6_RS12425 (WP_193737599.1, 297 aa), JNUCC6_RS20230 (WP_193738752.1, 297 aa)
  L-aspartate 4-semialdehyde + pyruvate = (2S,4S)-4-hydroxy-2,3,4,5-tetrahydrodipicolinate + H2O + H(+)
- DapB, 4-hydroxy-tetrahydrodipicolinate reductase (COG0289; EC 1.17.1.8): JNUCC6_RS21370 (WP_193738932.1, 265 aa)
  (1) (S)-2,3,4,5-tetrahydrodipicolinate + NAD(+) + H2O = (2S,4S)-4-hydroxy-2,3,4,5-tetrahydrodipicolinate + NADH + H(+). (2) (S)-2,3,4,5-tetrahydrodipicolinate + NADP(+) + H2O = (2S,4S)-4-hydroxy-2,3,4,5-tetrahydrodipicolinate + NADPH + H(+)
- DapD, Tetrahydrodipicolinate N-succinyltransferase (COG2171; EC 2.3.1.117): JNUCC6_RS19035 (WP_193738592.1, 237 aa)
  (S)-2,3,4,5-tetrahydrodipicolinate + succinyl-CoA + H2O = (S)-2-succinylamino-6-oxoheptanedioate + CoA
- AbgB, N-acetyldiaminopimelate deacetylase (COG1473; EC 3.5.1.47): JNUCC6_RS02435 (WP_193739485.1, 395 aa), JNUCC6_RS05820 (WP_193740085.1, 392 aa), JNUCC6_RS11260 (WP_193737436.1, 389 aa), JNUCC6_RS13050 (WP_193737683.1, 381 aa), JNUCC6_RS16320 (WP_193738137.1, 399 aa), JNUCC6_RS16580 (WP_193738181.1, 366 aa), JNUCC6_RS18800 (WP_193738552.1, 391 aa), JNUCC6_RS19040 (WP_193738593.1, 376 aa), JNUCC6_RS20950 (WP_193738866.1, 394 aa), JNUCC6_RS22095 (WP_227752018.1, 435 aa)
  N-acetyl-(2S,6S)-2,6-diaminopimelate + H2O = (2S,6S)-2,6-diaminopimelate + acetate
- DapF, Diaminopimelate epimerase (COG0253; EC 5.1.1.7): JNUCC6_RS00420 (WP_193739146.1, 322 aa)
  (2S,6S)-2,6-diaminopimelate = meso-2,6-diaminopimelate
- LysA, Diaminopimelate decarboxylase (COG0019; EC 4.1.1.20): JNUCC6_RS20830 (WP_193738851.1, 441 aa)
  meso-2,6-diaminopimelate + H(+) = L-lysine + CO2
- ARO8, 2-aminoadipate aminotransferase (COG1167; EC 2.6.1.39): JNUCC6_RS00650 (WP_193739189.1, 476 aa), JNUCC6_RS01235 (WP_193739285.1, 472 aa), JNUCC6_RS03160 (WP_227752063.1, 482 aa), JNUCC6_RS04100 (WP_193739780.1, 492 aa), JNUCC6_RS04840 (WP_193739911.1, 445 aa), JNUCC6_RS11995 (WP_193737533.1, 389 aa), JNUCC6_RS14515 (WP_193737883.1, 469 aa), JNUCC6_RS18825 (WP_193738557.1, 456 aa)
  L-2-aminoadipate + 2-oxoglutarate = 2-oxoadipate + L-glutamate
- Lys2b, 2-aminoadipate reductase (COG3320; EC 1.2.1.31): JNUCC6_RS18930 (WP_193738575.1, 361 aa)
  (1) (S)-2-amino-6-oxohexanoate + NADP(+) + H2O = L-2-aminoadipate + NADPH + 2 H(+). (2) (S)-2-amino-6-oxohexanoate + NAD(+) + H2O = L-2-aminoadipate + NADH + 2 H(+)
- Saccharopine reductase, EC 1.5.1.10 (COG1748): JNUCC6_RS16880 (WP_193738235.1, 390 aa)
Not found in this genome: LysX (COG0189)

Pathway or system: Lysine biosynthesis.
